Organism: Aegilops tauschii
Source: MapMan bin assignment (PLAZA 5.0)

Genes assigned to this bin (1):
- AET5Gv20594500

MapMan bin: RNA processing > RNA 3'-end processing > mRNA polyadenylation > Cleavage Factor I (CF-Im) complex > component CPFS6/CFIm68
Identifier: 16.3.1.4.2
Parent bin: RNA processing > RNA 3'-end processing > mRNA polyadenylation > Cleavage Factor I (CF-Im) complex
